A KEGG organism pathway
Organism: Adelges cooleyi (spruce gall adelgid) (Eukaryotes > Animals > Insects > other Insecta)
Genes are placed on KEGG's reference pathway by orthology. The organism may not use every step.

## Genes
  DCTN1-p150 (126838600): dynactin subunit 1 isoform X1 [K04648]
  126842971: actin, muscle [K05692]
  126847500: actin-5C [K05692]
  126833745: tubulin alpha-2 chain isoform X1 [K07374]
  126835207: tubulin alpha-1 chain [K07374]
  126836510: tubulin alpha-1 chain-like [K07374]
  126836731: tubulin alpha-1 chain-like [K07374]
  126838120: tubulin alpha-1C chain [K07374]
  126841698: tubulin alpha-4 chain-like [K07374]
  126841977: tubulin alpha-4 chain-like [K07374]
  126844278: tubulin alpha-1 chain-like [K07374]
  126833761: tubulin beta chain-like [K07375]
  126837145: tubulin beta chain-like [K07375]
  126841346: tubulin beta chain-like [K07375]
  126846885: tubulin beta chain-like [K07375]
  126847410: tubulin beta-1 chain [K07375]
  126840602: myosin-IIIb-like [K08834; EC 2.7.11.1]
  ninaC (126844566): neither inactivation nor afterpotential protein C isoform X1 [K08834; EC 2.7.11.1]
  126832942: myosin heavy chain, non-muscle-like [K10352]
  126836407: myosin heavy chain, non-muscle-like isoform X1 [K10352]
  126844515: actin, other eukaryote [K10355]
  Myo31DF (126833018): unconventional myosin ID isoform X1 [K10356]
  Myo61F (126835915): unconventional myosin IC [K10356]
  Myo95E (126847487): unconventional myosin-Ia isoform X1 [K10356]
  didum (126847145): unconventional myosin-Va isoform X1 [K10357]
  jar (126845970): myosin heavy chain 95F isoform X1 [K10358]
  ck (126844166): myosin-VIIa [K10359]
  126846483: unconventional myosin-IXAa-like isoform X1 [K10360]
  Myo10A (126834081): unconventional myosin-XV [K10361]
  126842014: unconventional myosin-XVIIIa-like isoform X1 [K10362]
  cpa (126844753): F-actin-capping protein subunit alpha [K10364]
  cpb (126839913): F-actin-capping protein subunit beta [K10365]
  Tm1 (126846601): tropomyosin-2 isoform X1 [K10373]
  Tm2 (126847222): tropomyosin-1 [K10373]
  126835260: tubulin gamma [K10389]
  126834136: tubulin delta [K10390]
  unc-104 (126835214): kinesin family member 1 [K10392]
  Klp10A (126834723): kinesin family member 2/24 [K10393]
  Klp64D (126838182): kinesin family member 3A [K10394]
  Klp3A (126833320): kinesin family member 4 [K10395]
  Khc (126844472): kinesin heavy chain [K10396; EC 5.6.1.3]
  Klp67A (126840148): kinesin family member 18A [K10401]
  126835961: kinesin-like protein KIF20A [K10402]
  126834831: kinesin family member 26 [K10404]
  Klc (126846736): kinesin light chain [K10407]
  126833136: dynein axonemal intermediate chain 1-like [K10409]
  126833260: dynein axonemal light chain 4 [K10412]
  Dhc64C (126833873): dynein heavy chain, cytoplasmic isoform X1 [K10413]
  btv (126832983): dynein cytoplasmic 2 heavy chain [K10414]
  sw (126840142): dynein cytoplasmic 1 intermediate chain [K10415]
  Dlic (126836520): cytoplasmic dynein 1 light intermediate chain 2 [K10416]
  126836632: cytoplasmic dynein 1 light intermediate chain 2-like [K10416]
  126846290: dynein cytoplasmic 2 light intermediate chain [K10417]
  126846716: dynein light chain LC8-type [K10418]
  126833532: dynein light chain roadblock-type 2-like isoform X1 [K10419]
  126838667: dynein light chain roadblock-type 2-like [K10419]
  Dlc90F (126838607): dynein light chain Tctex-type 1/3 [K10420]
  DCTN2-p50 (126845343): dynactin 2 [K10424]
  DCTN4-p62 (126840506): dynactin 4 [K10426]
  DCTN5-p25 (126843705): dynactin 5 [K10427]
  DCTN6-p27 (126833557): dynactin 6 [K10428]
  TpnT (126847499): troponin T, fast skeletal muscle [K12046]
  126839063: myosin-2 essential light chain-like isoform X1 [K12751]
  126846487: myosin-2 essential light chain-like isoform X1 [K12751]
  sqh (126834726): myosin regulatory light chain sqh [K12757]
  126844525: protein Hook homolog 3-like [K16536]
  Arp1 (126839084): alpha-centractin [K16575]
  Arp10 (126835039): actin-related protein 10 [K16576]
  126847947: BICD family-like cargo adapter [K16756]
  126837223: kinesin-like protein KIF23 [K17387]
  126838292: kinesin-like protein KIF23 isoform X1 [K17387]
  126847160: kinesin-like protein KIF23 [K17387]
  Mhc (126838217): myosin heavy chain 6/7 [K17751]
  Klp68D (126838049): kinesin family member 3B [K20196]
  Kif3C (126840656): kinesin family member 17 [K20198]
  Klp31E (126844502): kinesin-like protein KIF21A isoform X1 [K24185]
  mmm (126843044): dynein axonemal intermediate chain 3 [K24722]
  Kap3 (126836411): kinesin-associated protein 3 [K25388]
  Kif19A (126835784): kinesin family member 19 [K26157]

Name of this pathway: Motor proteins - Adelges cooleyi (spruce gall adelgid)
KEGG pathway acoo04814
Class: Cellular Processes > Cell motility
